# Solute transport > carrier-mediated transport > MOP superfamily

Organism: Lotus japonicus
Source: MapMan bin assignment (MapMan store resource 543)

Solute transport > carrier-mediated transport > MOP superfamily > MATE family (64):
- lotjagi1g1v0001700
- lotjagi1g1v0047000
- lotjagi1g1v0047100
- lotjagi1g1v0047200
- lotjagi1g1v0132400
- lotjagi1g1v0341400
- lotjagi1g1v0341500
- lotjagi1g1v0413200
- lotjagi1g1v0446700
- lotjagi1g1v0478500
- lotjagi1g1v0545300
- lotjagi1g1v0545400
- lotjagi1g1v0545500
- lotjagi1g1v0545600
- lotjagi1g1v0579100
- lotjagi1g1v0651300
- lotjagi1g1v0651400
- lotjagi1g1v0651600
- lotjagi1g1v0651700
- lotjagi1g1v0651800
- lotjagi2g1v0094500
- lotjagi2g1v0149700
- lotjagi2g1v0200100
- lotjagi2g1v0200300
- lotjagi2g1v0200400
- lotjagi2g1v0200500
- lotjagi2g1v0200600
- lotjagi2g1v0200900
- lotjagi2g1v0225400
- lotjagi2g1v0238200
- lotjagi2g1v0324800
- lotjagi2g1v0325300
- lotjagi2g1v0325400
- lotjagi2g1v0428000_lc
- lotjagi2g1v0431500
- lotjagi3g1v0060700
- lotjagi3g1v0122700
- lotjagi3g1v0152400
- lotjagi3g1v0153800
- lotjagi3g1v0189300
- lotjagi3g1v0189400
- lotjagi3g1v0287500
- lotjagi3g1v0465700
- lotjagi3g1v0513700_lc
- lotjagi4g1v0105700
- lotjagi4g1v0157900
- lotjagi4g1v0169900
- lotjagi4g1v0219900
- lotjagi4g1v0444700
- lotjagi4g1v0461500
- lotjagi5g1v0020000
- lotjagi5g1v0020100
- lotjagi5g1v0056000
- lotjagi5g1v0147200
- lotjagi5g1v0297300
- lotjagi5g1v0297400
- lotjagi5g1v0304400
- lotjagi5g1v0332800
- lotjagi5g1v0332900
- lotjagi5g1v0333000
- lotjagi6g1v0081100
- lotjagi6g1v0184400
- lotjagi6g1v0251700
- lotjagi6g1v0295200

Solute transport > carrier-mediated transport > MOP superfamily > lipid-linked oligosaccharide transporter (RFT) (1):
- lotjagi3g1v0552300

Identifier: 24.2.4
Parent bin: Solute transport > carrier-mediated transport
Child terms with annotated genes: Solute transport > carrier-mediated transport > MOP superfamily > MATE family (64); Solute transport > carrier-mediated transport > MOP superfamily > lipid-linked oligosaccharide transporter (RFT) (1)
